Metabolic network rhea_METKA of Methanopyrus kandleri (strain AV19 / DSM 6324 / JCM 9639 / NBRC 100938): one group of reactions.

- O-phospho-L-seryl-tRNA(Sec):L-selenocysteinyl-tRNA synthase: O-phospho-L-seryl-tRNA(Sec) + selenophosphate + H2O <=> L-Selenocysteinyl-tRNA(Sec) + 2 phosphate [generic compartment 1]. Genes: spcS

Group: Transferases: transferring selenium-containing groups (EC 2.9)
